Heme O biosynthesis in Moritella marina ATCC 15381

Class: Porphyrin-containing compound metabolism. Proteins placed by automatic annotation (unreviewed entries).

Sub-pathway: heme O from protoheme
Step 1 of 1: heme o synthase (EC 2.5.1.141). Genes: cyoE (FR932_01430, A0A5J6WIH4)
  heme b + (2E,6E)-farnesyl diphosphate + H2O = Fe(II)-heme o + diphosphate [RHEA:28070]
